DNA replication in Saccharopolyspora erythraea NRRL 2338

Class: Genetic information processing. Proteins placed by automatic annotation (unreviewed entries).

Member: ribonucleoside-diphosphate reductase (EC 1.17.4.1). Genes: nrdB (SACE_1282, A4F980), nrdA (SACE_1283, A4F981)
  a 2'-deoxyribonucleoside 5'-diphosphate + [thioredoxin]-disulfide + H2O = a ribonucleoside 5'-diphosphate + [thioredoxin]-dithiol [RHEA:23252]
